A KEGG organism pathway
Organism: Phyllobacterium pellucidum (Prokaryotes > Bacteria > Alphaproteobacteria > Phyllobacterium)
Derived from the reference map by orthology, which does not show that the pathway is active here.
Only part of this genome's gene assignments is listed here.

[Reaction sequence 1 (genes listed for only part of it)]
Step 1: D-Glucose 1-phosphate => dTDP-glucose. Reaction R02328.
Step 2: dTDP-glucose => dTDP-4-oxo-6-deoxy-D-glucose. dTDP-glucose <=> dTDP-4-oxo-6-deoxy-D-glucose + H2O (R06513, EC 4.2.1.46). Catalysed by dTDP-glucose 4,6-dehydratase: rfbB (LLE51_004755).
Step 3: dTDP-4-oxo-6-deoxy-D-glucose => dTDP-4-dehydro-beta-L-rhamnose. Reaction R06514.
Step 4: dTDP-4-dehydro-beta-L-rhamnose => dTDP-L-rhamnose. dTDP-L-rhamnose + NADP+ <=> dTDP-4-dehydro-beta-L-rhamnose + NADPH + H+ (R02777, EC 1.1.1.133). Catalysed by dTDP-4-dehydrorhamnose reductase: rfbD (LLE51_004760).

The pathway described above: Polyketide sugar unit biosynthesis - Phyllobacterium pellucidum
KEGG pathway pped00523
Class: Metabolism > Metabolism of terpenoids and polyketides

[Modules complete in this genome]
  dTDP-L-Rha biosynthesis, Glc-1P => dTDP-L-Rha (M00793)
